Organism: Paucibacter KCTC 42545, genome GCF_001477625.1 (Betaproteobacteria); 11 of 16 orthologous groups of one pathway present.

- RsmA, 16S rRNA A1518 and A1519 N6-dimethyltransferase RsmA/KsgA/DIM1 (COG0030; EC 2.1.1.182): AT984_RS16715 (WP_058721070.1, 255 aa)
- RsmB, 16S rRNA C967 or C1407 C5-methylase, RsmB/RsmF family (COG0144; EC 2.1.1.176): AT984_RS09815 (WP_058719939.1, 419 aa), AT984_RS16335 (WP_058721008.1, 454 aa)
- RsmD, 16S rRNA G966 N2-methylase RsmD (COG0742; EC 2.1.1.171): AT984_RS01550 (WP_197418310.1, 186 aa)
- RsmE, 16S rRNA U1498 N3-methylase RsmE (COG1385; EC 2.1.1.193): AT984_RS17080 (WP_082680123.1, 256 aa)
- RsmG, 16S rRNA G527 N7-methylase RsmG (COG0357; EC 2.1.1.170): AT984_RS18600 (WP_058721379.1, 226 aa)
- RmsH, 16S rRNA C1402 N4-methylase RsmH (COG0275; EC 2.1.1.199): AT984_RS14220 (WP_058720656.1, 328 aa)
- RsmI, 16S rRNA C1402 (ribose-2'-O) methylase RsmI (COG0313; EC 2.1.1.198): AT984_RS02265 (WP_058718721.1, 255 aa), AT984_RS15225 (WP_058720821.1, 301 aa)
- RimM, 16S rRNA maturation factor RimM (COG0806): AT984_RS10185 (WP_058720003.1, 208 aa)
- RsuA, 16S rRNA U516 or 23S rRNA U2605 pseudouridylate synthase RsuA (COG1187; EC 5.4.99.19): AT984_RS08475 (WP_156421951.1, 675 aa), AT984_RS11080 (WP_058722255.1, 246 aa), AT984_RS12600 (WP_058720392.1, 749 aa)
- YbeY, 16S rRNA maturation RNase YbeY (COG0319): AT984_RS22060 (WP_058721940.1, 145 aa)
- RlmE, 16S rRNA U1369 methylase RlmE/FtsJ (COG0293): AT984_RS06695 (WP_058719426.1, 226 aa)
Not found in this genome: RsmC (COG2813), IMP4 (COG2136), Nop10 (COG2260), Tsr3 (COG2042), GAR1 (COG3277)

Pathway or system: 16S rRNA modification.
